Organism: Carpinus fangiana
Source: MapMan bin assignment (PLAZA 5.0)

Genes assigned to this bin (2):
- Cfa018082
- Cfa018843

MapMan bin: Protein biosynthesis > ribosome biogenesis > large ribosomal subunit (LSU) > LSU processome > pre-60S ribosomal subunit nuclear assembly > assembly factor (RID3)
Identifier: 17.1.2.2.1.13
Parent bin: Protein biosynthesis > ribosome biogenesis > large ribosomal subunit (LSU) > LSU processome > pre-60S ribosomal subunit nuclear assembly
